# Coenzyme metabolism > tetrapyrrole biosynthesis > 5-aminolevulinic acid formation > glutamate-1-semialdehyde-2,1-aminomutase (GSA)

Organism: Glycine max
Source: MapMan bin assignment (MapMan store resource 533)

Genes assigned to this bin (2):
- GSA1 (glutamate 1-semialdehyde aminotransferase)
- LOC100790574 (glutamate-1-semialdehyde 2,1-aminomutase, chloroplastic)

Identifier: 7.12.1.3
Parent bin: Coenzyme metabolism > tetrapyrrole biosynthesis > 5-aminolevulinic acid formation
